Organism: Acipenser ruthenus. Proteins placed by automatic annotation (unreviewed entries).

Sub-pathway: alpha-D-mannose 1-phosphate from D-fructose 6-phosphate
Step 1 of 2: mannose-6-phosphate isomerase (EC 5.3.1.8). Genes: EOD39_16380 (A0A444V619)
  D-mannose 6-phosphate = D-fructose 6-phosphate [RHEA:12356]
Step 2 of 2: phosphomannomutase (EC 5.4.2.8). Genes: EOD39_21902 (A0A444URE0)
  alpha-D-mannose 1-phosphate = D-mannose 6-phosphate [RHEA:11140]

Not placed at a step:
Other members. Genes: EOD39_13930 (A0A444UHG0), EOD39_16377 (A0A444V695), EOD39_15503 (A0A444V863)

Pathway: GDP-alpha-D-mannose biosynthesis (nucleotide-sugar biosynthesis) in Acipenser ruthenus.
